L-threonine degradation via oxydo-reductase pathway in Atlantibacter hermannii NBRC 105704

Class: Amino-acid degradation. Proteins placed by automatic annotation (unreviewed entries).

Sub-pathway: glycine from L-threonine
Step 1 of 2: L-threonine 3-dehydrogenase (EC 1.1.1.103). Genes: tdh (EH105704_08_00940, H5V408)
  L-threonine + NAD(+) = (2S)-2-amino-3-oxobutanoate + NADH + H(+) [RHEA:13161]
Step 2 of 2: glycine C-acetyltransferase (EC 2.3.1.29). Genes: kbl (EH105704_08_00930, H5V407)
  glycine + acetyl-CoA = (2S)-2-amino-3-oxobutanoate + CoA [RHEA:20736]
